A KEGG organism pathway
Organism: Burkholderia sp. YI23 (Prokaryotes > Bacteria > Betaproteobacteria > Burkholderia)
Projected from a reference pathway through KEGG orthologs, so not all of it need apply to this organism.

[Reaction sequence 1]
(1) Pyruvate + Thiamin diphosphate => 2-(alpha-Hydroxyethyl)thiamine diphosphate. Pyruvate + Thiamin diphosphate <=> 2-(alpha-Hydroxyethyl)thiamine diphosphate + CO2 (R00014, EC 1.2.4.1). Catalysed by pyruvate dehydrogenase E1 component: BYI23_B003530, BYI23_A009040.
(2) 2-(alpha-Hydroxyethyl)thiamine diphosphate + Enzyme N6-(lipoyl)lysine <=> [Dihydrolipoyllysine-residue acetyltransferase] S-acetyldihydrolipoyllysine + Thiamin diphosphate (R03270, EC 1.2.4.1). Catalysed by pyruvate dehydrogenase E1 component: BYI23_B003530, BYI23_A009040.
(3) [Dihydrolipoyllysine-residue acetyltransferase] S-acetyldihydrolipoyllysine => Acetyl-CoA + Enzyme N6-(dihydrolipoyl)lysine. Acetyl-CoA + Enzyme N6-(dihydrolipoyl)lysine <=> CoA + [Dihydrolipoyllysine-residue acetyltransferase] S-acetyldihydrolipoyllysine (R02569, EC 2.3.1.12). Catalysed by pyruvate dehydrogenase E2 component (dihydrolipoyllysine-residue acetyltransferase): BYI23_D011430, BYI23_A009050.
- Alternative to steps 1-3: Pyruvate => Acetyl-CoA. Pyruvate + CoA + NAD+ <=> Acetyl-CoA + CO2 + NADH + H+ (R00209, EC 1.2.1.104). Catalysed by pyruvate dehydrogenase E1 component: BYI23_B003530, BYI23_A009040; dihydrolipoyl dehydrogenase: BYI23_D010890, BYI23_B014740, BYI23_B007170, BYI23_A016170, BYI23_A009060; pyruvate dehydrogenase E2 component (dihydrolipoyllysine-residue acetyltransferase): BYI23_D011430, BYI23_A009050.
(4) Enzyme N6-(dihydrolipoyl)lysine <=> Enzyme N6-(lipoyl)lysine. Enzyme N6-(dihydrolipoyl)lysine + NAD+ <=> Enzyme N6-(lipoyl)lysine + NADH + H+ (R07618, EC 1.8.1.4). Catalysed by dihydrolipoyl dehydrogenase: BYI23_D010890, BYI23_B014740, BYI23_B007170, BYI23_A016170, BYI23_A009060.

[Reaction sequence 2]
(1) Octanoyl-[acp] => [Lipoyl-carrier protein E2]-N6-octanoyl-L-lysine. Octanoyl-[acp] + Lipoyl-carrier protein E2 <=> [Lipoyl-carrier protein E2]-N6-octanoyl-L-lysine + Acyl-carrier protein (R12427, EC 2.3.1.181). Catalysed by lipoyl(octanoyl) transferase: BYI23_A001650.
(2) [Lipoyl-carrier protein E2]-N6-octanoyl-L-lysine => Enzyme N6-(dihydrolipoyl)lysine. [Lipoyl-carrier protein E2]-N6-octanoyl-L-lysine + [Fe-S] cluster scaffold protein carrying a [4Fe-4S]2+ cluster + 2 S-Adenosyl-L-methionine + 2 Reduced [2Fe-2S] ferredoxin + 8 H+ <=> Enzyme N6-(dihydrolipoyl)lysine + [Fe-S] cluster scaffold protein + 2 Hydrogen sulfide + 4 Fe2+ + 2 L-Methionine + 2 5'-Deoxyadenosine + 2 Oxidized [2Fe-2S] ferredoxin (R12423, EC 2.8.1.8). Catalysed by lipoyl synthase: BYI23_A001660.
(3) From the substrate of step 1: Octanoyl-[acp] => [Glycine cleavage system H]-N6-octanoyl-L-lysine. Octanoyl-[acp] + Glycine cleavage system H <=> [Glycine cleavage system H]-N6-octanoyl-L-lysine + Acyl-carrier protein (R12428, EC 2.3.1.181). Catalysed by lipoyl(octanoyl) transferase: BYI23_A001650.
(4) [Glycine cleavage system H]-N6-octanoyl-L-lysine => Dihydrolipoylprotein. [Glycine cleavage system H]-N6-octanoyl-L-lysine + [Fe-S] cluster scaffold protein carrying a [4Fe-4S]2+ cluster + 2 S-Adenosyl-L-methionine + 2 Reduced [2Fe-2S] ferredoxin + 8 H+ <=> Dihydrolipoylprotein + [Fe-S] cluster scaffold protein + 2 Hydrogen sulfide + 4 Fe2+ + 2 L-Methionine + 2 5'-Deoxyadenosine + 2 Oxidized [2Fe-2S] ferredoxin (R12424, EC 2.8.1.8). Catalysed by lipoyl synthase: BYI23_A001660.

[Reaction sequence 3]
(1) Glycine + Lipoylprotein <=> [Protein]-S8-aminomethyldihydrolipoyllysine + CO2 (R03425, EC 1.4.4.2). Catalysed by glycine cleavage system P protein (glycine dehydrogenase): BYI23_A026260.
(2) [Protein]-S8-aminomethyldihydrolipoyllysine + Tetrahydrofolate <=> Dihydrolipoylprotein + 5,10-Methylenetetrahydrofolate + Ammonia (R04125, EC 2.1.2.10). Catalysed by glycine cleavage system T protein (aminomethyltransferase): BYI23_A026280.
(3) Dihydrolipoylprotein <=> Lipoylprotein. Dihydrolipoylprotein + NAD+ <=> Lipoylprotein + NADH + H+ (R03815, EC 1.8.1.4). Catalysed by dihydrolipoyl dehydrogenase: BYI23_D010890, BYI23_B014740, BYI23_B007170, BYI23_A016170, BYI23_A009060.
(4) From the substrate of step 2: Glycine + Tetrahydrofolate => Ammonia + 5,10-Methylenetetrahydrofolate. Glycine + Tetrahydrofolate + NAD+ <=> 5,10-Methylenetetrahydrofolate + Ammonia + CO2 + NADH + H+ (R01221, EC 1.4.1.27). Catalysed by glycine cleavage system P protein (glycine dehydrogenase): BYI23_A026260; dihydrolipoyl dehydrogenase: BYI23_D010890, BYI23_B014740, BYI23_B007170, BYI23_A016170, BYI23_A009060; glycine cleavage system T protein (aminomethyltransferase): BYI23_A026280; glycine cleavage system H protein: BYI23_A026270.

[Further reactions]
- 2-Oxoglutarate + Thiamin diphosphate => 3-Carboxy-1-hydroxypropyl-ThPP. 2-Oxoglutarate + Thiamin diphosphate <=> 3-Carboxy-1-hydroxypropyl-ThPP + CO2 (R00621, EC 1.2.4.2). Catalysed by 2-oxoglutarate dehydrogenase E1 component: BYI23_B002030, BYI23_A016190.
- 3-Carboxy-1-hydroxypropyl-ThPP + Enzyme N6-(lipoyl)lysine <=> [Dihydrolipoyllysine-residue succinyltransferase] S-succinyldihydrolipoyllysine + Thiamin diphosphate (R03316, EC 1.2.4.2). Catalysed by 2-oxoglutarate dehydrogenase E1 component: BYI23_B002030, BYI23_A016190.
- [Dihydrolipoyllysine-residue succinyltransferase] S-glutaryldihydrolipoyllysine => Enzyme N6-(dihydrolipoyl)lysine + Glutaryl-CoA. Glutaryl-CoA + Enzyme N6-(dihydrolipoyl)lysine <=> CoA + [Dihydrolipoyllysine-residue succinyltransferase] S-glutaryldihydrolipoyllysine (R02571, EC 2.3.1.61). Catalysed by 2-oxoglutarate dehydrogenase E2 component (dihydrolipoamide succinyltransferase): BYI23_A016180.
- [Dihydrolipoyllysine-residue succinyltransferase] S-succinyldihydrolipoyllysine => Succinyl-CoA + Enzyme N6-(dihydrolipoyl)lysine. Succinyl-CoA + Enzyme N6-(dihydrolipoyl)lysine <=> CoA + [Dihydrolipoyllysine-residue succinyltransferase] S-succinyldihydrolipoyllysine (R02570, EC 2.3.1.61). Catalysed by 2-oxoglutarate dehydrogenase E2 component (dihydrolipoamide succinyltransferase): BYI23_A016180.

The pathway described above: Lipoic acid metabolism - Burkholderia sp. YI23
KEGG pathway byi00785
Class: Metabolism > Metabolism of cofactors and vitamins

[Modules complete in this genome]
- Glycine cleavage system (M00621)
- Pyruvate oxidation, pyruvate => acetyl-CoA (M00307)
- Lipoic acid biosynthesis, plants and bacteria, octanoyl-ACP => dihydrolipoyl-E2/H (M00881)
